MapMan bin: Cell wall organisation > hemicellulose > xylan > biosynthesis > xylosyltransferase activities
Species: Triticum aestivum
Database: MapMan bin assignment (PLAZA 5.0)
Identifier: 21.2.2.1.3
Parent bin: Cell wall organisation > hemicellulose > xylan > biosynthesis
Child terms with annotated genes: Cell wall organisation > hemicellulose > xylan > biosynthesis > xylosyltransferase activities > xylosyltransferase (IRX9) (23); Cell wall organisation > hemicellulose > xylan > biosynthesis > xylosyltransferase activities > xylosyltransferase (IRX10) (15); Cell wall organisation > hemicellulose > xylan > biosynthesis > xylosyltransferase activities > xylosyltransferase (IRX14) (5); Cell wall organisation > hemicellulose > xylan > biosynthesis > xylosyltransferase activities > xylan beta-1,2-xylosyltransferase (11)

Cell wall organisation > hemicellulose > xylan > biosynthesis > xylosyltransferase activities > xylosyltransferase (IRX9) (23):
LOC123187316, LOC100125730, LOC123180205, TraesCS3D03G0285300, LOC123051370, LOC123107778, LOC123061899, LOC123051131, LOC123145446, LOC123069130, TraesCS3A03G0295400, LOC123070588, LOC123183058, LOC123067864, LOC123043503, LOC123043506, LOC123187315, LOC123187086, LOC123078994, LOC123092492, LOC123085549, LOC123051369, LOC606397

Cell wall organisation > hemicellulose > xylan > biosynthesis > xylosyltransferase activities > xylosyltransferase (IRX10) (15):
LOC123053186, LOC123063183, LOC123063188, LOC123104392, LOC123189102, LOC123072084, LOC123045347, LOC123063185, LOC123122171, LOC100682498, LOC100682440, LOC123112678, LOC123080374, LOC123080371, LOC123080379

Cell wall organisation > hemicellulose > xylan > biosynthesis > xylosyltransferase activities > xylosyltransferase (IRX14) (5):
LOC123156518, LOC606375, LOC123047103, LOC123170097, LOC123054915

Cell wall organisation > hemicellulose > xylan > biosynthesis > xylosyltransferase activities > xylan beta-1,2-xylosyltransferase (11):
LOC123068306, LOC123059890, LOC123046881, LOC123151562, LOC123054717, LOC123167442, LOC123161364, LOC123190560, LOC123076851, TraesCS3B03G0053900, TraesCS3D03G0044100
